External stimuli response > light > UV-A/blue light > PLP-mediated photoperception > photoreceptor (PLP)
Solanum lycopersicum, MapMan bin assignment (MapMan store resource 539)

Identifier: 26.1.2.4.1
Parent bin: External stimuli response > light > UV-A/blue light > PLP-mediated photoperception

Genes assigned to this bin (2):
- LOC101255122 (protein TWIN LOV 1-like)
- LLP (LOV/LOV protein)
